Organism: Paucilactobacillus wasatchensis. Proteins placed by automatic annotation (unreviewed entries).

Sub-pathway: CDP-diacylglycerol from sn-glycerol 3-phosphate
Step 3 of 3: phosphatidate cytidylyltransferase (EC 2.7.7.41). Genes: cdsA (WDC_0791, A0A0D0YWM3)
  a 1,2-diacyl-sn-glycero-3-phosphate + CTP + H(+) = a CDP-1,2-diacyl-sn-glycerol + diphosphate [RHEA:16229]

Pathway: CDP-diacylglycerol biosynthesis (phospholipid metabolism) in Paucilactobacillus wasatchensis.
